DUMP biosynthesis in Thiorhodovibrio frisius

Class: Pyrimidine metabolism. Proteins placed by automatic annotation (unreviewed entries).

Sub-pathway: dUMP from dCTP (dUTP route)
Step 1 of 2: dCTP deaminase (EC 3.5.4.13). Genes: dcd (Thi970DRAFT_01576, H8Z154)
  dCTP + H2O + H(+) = dUTP + NH4(+) [RHEA:22680]
Step 2 of 2: dUTP diphosphatase (EC 3.6.1.23). Genes: dut (Thi970DRAFT_03501, H8Z7P2)
  dUTP + H2O = dUMP + diphosphate + H(+) [RHEA:10248]
